# Virion - Lassa virus and SFTS virus - Thamnophis sirtalis (common garter snake)
KEGG pathway tsr03273
Organism: Thamnophis sirtalis (common garter snake) (Eukaryotes > Animals > Reptiles > Squamata)
Genes are placed on KEGG's reference pathway by orthology. The organism may not use every step.
Only part of this genome's gene assignments is listed here.
Class: Genetic Information Processing > Information processing in viruses

Genes
- DAG1 (106539361): dystroglycan [K06265]
- LAMP1 (106543067): lysosome-associated membrane glycoprotein 1 [K06528]
- 106547258: hepatic lectin-like [K06563]
- NRP2 (106555718): neuropilin 2 [K06819]
- MYH10 (106540707): myosin-10 isoform X1 [K10352]
- MYH11 (106551878): myosin-11 [K10352]
- MYH9 (106552055): myosin-9 [K10352]
- 106553386: myosin-10-like isoform X1 [K10352]
- PCDH1 (106538678): protocadherin delta 1 [K16498]
- PCDH7 (106548099): protocadherin delta 1 [K16498]
- PCDH20 (106550478): protocadherin delta 1 [K16498]
- PCDH9 (106554853): protocadherin delta 1 [K16498]
- PCDH11X (106555738): protocadherin delta 1 [K16498]
